Organism: Kiritimatiella glycovorans L21-Fru-AB, genome GCF_001017655.1 (Other_Bacteria); 7 of 12 orthologous groups of one pathway present.

- ribA, GTP cyclohydrolase II (COG0807; EC 3.5.4.25): L21SP4_RS08730 (WP_052882290.1, 410 aa)
- RibD1, Diaminohydroxyphosphoribosylaminopyrimidine deaminase (COG0117; EC 3.5.4.26): L21SP4_RS08715 (WP_052882287.1, 394 aa)
- RibD2, 5-amino-6-(5-phosphoribosylamino)uracil reductase (COG1985; EC 1.1.1.193): L21SP4_RS08715 (WP_052882287.1, 394 aa)
- RibB, 3,4-dihydroxy-2-butanone 4-phosphate synthase (COG0108; EC 4.1.99.12): L21SP4_RS08730 (WP_052882290.1, 410 aa)
- RibE, 6,7-dimethyl-8-ribityllumazine synthase (COG0054; EC 2.5.1.78): L21SP4_RS12745 (WP_160300769.1, 387 aa)
- RibC, Riboflavin synthase (COG0307; EC 2.5.1.9): L21SP4_RS08710 (WP_052882286.1, 208 aa)
- RibF1, FAD synthase (COG0196; EC 2.7.7.2): L21SP4_RS00330 (WP_052880795.1, 307 aa)
Not found in this genome: gch3 (COG2429), ArfB (COG1402), RibCA (COG1731), RifK (COG1339), RibL (COG0615)

Pathway or system: Riboflavin/FAD biosynthesis.
